L-threonine degradation via propanoate pathway in Paenibacillus contaminans

Class: Amino-acid degradation. Proteins placed by automatic annotation (unreviewed entries).

Sub-pathway: propanoate from L-threonine
Step 1 of 4: threonine ammonia-lyase (EC 4.3.1.19). Genes: DQG23_13825 (A0A329MND3)
  L-threonine = 2-oxobutanoate + NH4(+) [RHEA:22108]
